MapMan bin: Multi-process regulation > RAM (Regulation of Ace2 and Morphogenesis) signalling > NDR-activator component (MOB1/2)
Species: Cucumis sativus L.
Database: MapMan bin assignment (PLAZA 5.0)
Identifier: 27.12.2
Parent bin: Multi-process regulation > RAM (Regulation of Ace2 and Morphogenesis) signalling

Genes assigned to this bin (1):
- CsaV3_3G030340
